Pyridoxine 5'-phosphate biosynthesis in Oncorhynchus kisutch

Class: Cofactor biosynthesis. Proteins placed by automatic annotation (unreviewed entries).

Sub-pathway: pyridoxine 5'-phosphate from D-erythrose 4-phosphate
Step 3 of 5: phosphoserine transaminase (EC 2.6.1.52). Genes: PSAT1 (A0A8C7FIX9)
  O-phospho-L-serine + 2-oxoglutarate = 3-phosphooxypyruvate + L-glutamate [RHEA:14329]
  4-(phosphooxy)-L-threonine + 2-oxoglutarate = (R)-3-hydroxy-2-oxo-4-phosphooxybutanoate + L-glutamate [RHEA:16573]
